seleno-amino acid detoxification and volatilization III

Organism: Prunus persica
Source: PpersicaCyc enzyme list, placed on PMN pathways by enzyme name (computationally predicted pathway/genome database)

Steps:
1. L-selenocysteine + S-adenosyl-L-methionine => Se-methyl-L-selenocysteine + S-adenosyl-L-homocysteine + H+ (EC 2.1.1.280; RXN-11061)
   enzyme: selenocysteine methyltransferase, encoded by Prupe.1G310700, Prupe.8G236600, Prupe.1G018900
2. Se-methyl-L-selenocysteine + H2O => methaneselenol + pyruvate + ammonium (EC 4.4.1.11; RXN-11063)
   no enzyme is linked to this step in the database

Genes (3): Prupe.1G310700, Prupe.8G236600, Prupe.1G018900

Identifier: PWY-6933
Synonyms: Se volatilization III; Se-amino acid detoxification and volatilization III; selenium volatilization III; seleno-compound volatilization III; dimethyldiselenide biosynthesis; DMeDSe biosynthesis; DMDSe biosynthesis
Pathway class: Seleno-Amino Acid Detoxification
Linked pathways: L-selenocysteine -> seleno-amino acid biosynthesis (plants)
Evidence in the reference record: computational

Summary (from the reference record of this pathway):
General Background Selenium is an essential micronutrient for animals and humans but has not yet been proven to be an essential micronutrient for land plants [PMID 11683552, 16307305]. There is evidence, however, of Chlamydomonas proteins that contains a selenocysteine residue suggesting that algal species might also require Se0 [PMID 17105189, 12110581]. The health requirement of Se0 for humans and animals can be met by crops and forage plants that contain selenocompounds. Helianthus annuus among the oilseed crops was shown to be a good source for this micronutrient [PMID 15012198]. In addition, there is evidence that certain seleno-compounds, including selenomethylselenocysteine, have anti-carcinogenic properties [PMID 21213327, 14748935]. Despite its importance as a micronutrient, higher concentrations of Se0 are toxic to humans, other animals, and plants largely because transporters and enzymes involved in sulfur and sulfo-compound metabolism can often erroneously substitute Se0 for sulfur and can misincorporate seleno-amino acids into proteins [PMID 21913064, 12753978, 16661781]. In general, plants take up both selenate and selenite from soil. A series of reduction steps converts selenate to selenide / hydrogen selenide and this is assimilated into the seleno-amino acids selenocysteine and selenomethionine [PMID 19309459]. In Se accumulator plants, these seleno-amino acids may be modified to create organic seleno-compounds for storage. Seasonal weeds like Silene gallica and Avena sterilis ludoviciana along with perennial weeds like Cirsium arvense employ this strategy and accumulate high amounts of Se0 [PMID 19800657]. Se accumulation can help to protect plants against attacks by prairie dogs, insects, and fungi (see refs in [PMID 21628258]). Other plants, like Arabidopsis thaliana col generate seleno-compounds as well, but rather than storing them, they transform them into less toxic volatile compounds such as dimethyl diselenide (DMDSe) that can then be released from the plants [PMID 10759525]. This process is also called phytovolatilization [PMID 19656903]. While these strategies directly benefit the plants that employ them, they can also be put to use for the phytoremediation of seleniferous soils that contain dangerously high amounts of Se0. Numerous insights into endogenous seleno-compound metabolism in plants have been gained through efforts to engineer plants that show improved selenium phytoremediation abilities [PMID 15005814, 19800657, 19893365, 17445958, 10759525]. About this pathway To reduce the risk of misincorporating selenocysteine into proteins, this compound can be methylated to form the non-coding seleno-amino acid selenomethylselenocysteine. Some Se hyperaccumulating plants may contain very high levels of this compound. In addition Se-non-accumulators and accumulators may also further metabolize selenomethylselenocysteine to produce the volatile dimethyl diselenide. For example, this compound, and not dimethyl selenide appears to be the only seleno-volatile compound produced by the hyperaccumulator Astragalus bisulcatus whereas both are made by Brassica juncea [PMID 14671009]. The exact steps involved in this pathway have not been elucidated. It is possible that a series of reactions involving first a selenium methylselenocysteine selenoxide intermediate and then a methaneseleniol intermediate are required, similar to the enzymatic steps observed for dimethyldisulfide biosynthesis [PMID 16307305]. It is also possible that some of the selenocysteine can be shunted toward dimethyl selenide production if enzymes such as the bacterial thiopurine methyltransferase are found to occur in plants [PMID 12003960, 16307305]. Selenocysteine may also be used to form L-γ-glutamyl-Se-methylselenocysteine as this compound has been seen to accumulate in Arabidopsis over-expressing a selenocysteine methyltransferase enzyme and natively, in the hyperaccumulator Astragalus bisulcatus [PMID 5370015, 16307305].
